EMBL GEMs Flavobacterium johnsoniae UW101 UW101 ATCC 17061: Reactions with no subsystem
Organism: Flavobacterium johnsoniae UW101 UW101 ATCC 17061
23 reactions and 14 genes.

reaction | equation | compartment | EC | gene rule | PMID
Oxygen Independent coproporphyrinogen-III oxidase | 2 S-Adenosyl-L-methionine + Coproporphyrinogen III + 2 NADPH + 2 Ferredoxin (oxidized form 4:2) -> 2 CO2 + 2 5'-Deoxyadenosine + 2 H+ + 2 L-Methionine + 2 NADP+ + Protoporphyrinogen IX + 2 Ferredoxin (reduced form 4:2) | cytosol | - | hemW [WP_012023456_1] | -
Biomass reaction | 0.000215957 10-Formyltetrahydrofolate + 0.497466 L-Alanine + 0.000215957 S-Adenosyl-L-methionine + 0.286451 L-Arginine + 0.233442 L-Asparagine + 0.233442 L-Aspartate + 52.4155 ATP + 0.00504062 Calcium + 0.00504062 Chloride + 0.000557809 CoA + 9.68419e-05 Co2+ + 0.129292 CTP + 0.000686609 Cu2+ + 0.0886878 L-Cysteine + 0.0253397 DATP + 0.0261638 DCTP + 0.0261638 DGTP + 0.0253397 DTTP + 0.000215957 FAD + 0.00650293 Fe2+ + 0.00756142 Fe3+ + 0.254849 L-Glutamine + 0.254849 L-Glutamate + 0.59329 Glycine + 0.208303 GTP + 47.0666 H2O + 0.0917461 L-Histidine + 0.281354 L-Isoleucine + 0.189029 Potassium + 0.436303 L-Leucine + 0.332324 L-Lysine + 0.148832 L-Methionine + 0.00840103 Magnesium + 0.000215957 5,10-Methylenetetrahydrofolate + 0.000669178 Mn2+ + 9.68419e-05 Menaquinol 8 + 0.00177318 NAD+ + 0.000432883 NADP+ + 0.179414 L-Phenylalanine + 0.214074 L-Proline + 0.000215957 Pyridoxal 5'-phosphate + 0.000215957 Riboflavin + 0.208977 L-Serine + 0.004201 Sulfate + 0.000215957 5,6,7,8-Tetrahydrofolate + 0.000215957 Thiamine diphosphate + 0.245675 L-Threonine + 0.0550478 L-Tryptophan + 0.133541 L-Tyrosine + 0.0968419 Undecaprenyl-diphospho-N-acetylmuramoyl-(N-acetylglucosamine)-L-ala-D-glu-meso-2,6-diaminopimeloyl-D-ala-D-ala + 0.139553 UTP + 0.409798 L-Valine + 0.000330231 Zinc -> 52.2462 ADP + 52.2462 H+ + 52.242 Phosphate + 0.749462 Diphosphate | cytosol | - | - | -
CYSS2 | O-Acetyl-L-serine + Thiosulfate -> Acetate + S-Sulfo-L-cysteine | cytosol | 2.5.1.47 | cysM [WP_012024570_1] | -
Cysteine transaminase irreversible | L-Glutamate + Mercaptopyruvate -> 2-Oxoglutarate + L-Cysteine | cytosol | 2.6.1.3 | FJOH_RS00800 [WP_012022255_1] | -
Cystathionine b synthase | L-Homocysteine + L-Serine -> H2O + L Cystathionine | cytosol | - | - | -
Cystathionine g lyase | H2O + L Cystathionine -> 2-Oxobutanoate + L-Cysteine + Ammonium | cytosol | - | FJOH_RS03725 [WP_012022799_1] | -
3 hydroxyacyl CoA dehydratase  3 hydroxydodecanoyl CoA | (S)-3-Hydroxydodecanoyl-CoA <-> H2O + Trans Dodec 2 enoyl CoA | cytosol | - | - | -
Carboxylic acid dissociation | H+ + Bicarbonate <-> Carbonic acid | cytosol | - | - | -
3 hydroxyacyl CoA dehydrogenase  acetoacetyl CoA | Acetoacetyl-CoA + H+ + NADH <-> NAD+ + S 3 Hydroxybutyryl CoA | cytosol | - | FJOH_RS17840 [WP_012025431_1] or FJOH_RS24545 [WP_012026718_1] | -
3 hydroxyacyl CoA dehydratase  3 hydroxybutanoyl CoA | S 3 Hydroxybutyryl CoA <-> Crotonoyl-CoA + H2O | cytosol | - | - | -
IMP cyclohydrolase | 5-Formamido-1-(5-phospho-D-ribosyl)imidazole-4-carboxamide -> H2O + IMP | cytosol | 3.5.4.10 | purH [WP_012023538_1] | -
Acetohydroxy acid isomeroreductase | (S)-2-Acetolactate + H+ + NADPH -> (R)-2,3-Dihydroxy-3-methylbutanoate + NADP+ | cytosol | 1.1.1.86 | ilvC [WP_012024919_1] | -
3-ketoacyl-CoA thiolase | 3-Oxohexanoyl-CoA + CoA -> Acetyl-CoA + Butanoyl-CoA | cytosol | 2.3.1.9 | FJOH_RS17210 [WP_012025306_1] | -
Hydroxymethylglutaryl CoA synthase (ir) | Acetoacetyl-CoA + Acetyl-CoA + H2O -> CoA + H+ + Hydroxymethylglutaryl CoA | cytosol | 2.3.3.10 | FJOH_RS03555 [WP_012022767_1] | -
Hydroxymethylglutaryl CoA reductase (ir) | 2 H+ + 2 NADPH + Hydroxymethylglutaryl CoA -> CoA + 2 NADP+ + R Mevalonate | cytosol | 1.1.1.34 | FJOH_RS07375 [WP_012023498_1] | -
3-ketoacyl-CoA thiolase | 3-Oxooctanoyl-CoA + CoA -> Acetyl-CoA + Hexanoyl-CoA (n-C6:0CoA) | cytosol | 2.3.1.9 | FJOH_RS17210 [WP_012025306_1] | -
3-ketoacyl-CoA thiolase | 3-Oxodecanoyl-CoA + CoA -> Acetyl-CoA + Octanoyl-CoA (n-C8:0CoA) | cytosol | 2.3.1.9 | FJOH_RS17210 [WP_012025306_1] | -
3-ketoacyl-CoA thiolase | 3-Oxododecanoyl-CoA + CoA -> Acetyl-CoA + Decanoyl-CoA (n-C10:0CoA) | cytosol | 2.3.1.9 | FJOH_RS17210 [WP_012025306_1] | -
3-ketoacyl-CoA thiolase | 3-Oxotetradecanoyl-CoA + CoA -> Acetyl-CoA + Dodecanoyl-CoA (n-C12:0CoA) | cytosol | 2.3.1.9 | FJOH_RS17210 [WP_012025306_1] | -
3-ketoacyl-CoA thiolase | 3-Oxohexadecanoyl-CoA + CoA -> Acetyl-CoA + Tetradecanoyl-CoA (n-C14:0CoA) | cytosol | 2.3.1.9 | FJOH_RS17210 [WP_012025306_1] | -
Phosphoglycerate kinase | 3-Phospho-D-glyceroyl phosphate + ADP <-> 3-Phospho-D-glycerate + ATP | cytosol | - | FJOH_RS05100 [WP_012023063_1] | -
Phosphoglycerate mutase | 3-Phospho-D-glycerate <-> D-Glycerate 2-phosphate | cytosol | 5.4.2.12 | gpmI [WP_012023840_1] | -
Xylose isomerase | D-Fructose -> D-Glucose | cytosol | 5.3.1.5 | xylA [WP_012024073_1] | -